A KEGG organism pathway
Organism: Komagataeibacter rhaeticus (Prokaryotes > Bacteria > Alphaproteobacteria > Komagataeibacter)
Projected from a reference pathway through KEGG orthologs, so not all of it need apply to this organism.

[Interactions and regulation (reference wiring, genes placed by orthology)]
  Key: -> activation, -| inhibition, => induced expression, =| repressed expression, --- binding, -+- dissociation, ..> indirect effect, -/- lost interaction, ... state change.
  GWK63_10690 [cheA] -> cheB (phosphorylation)

[Genes]
  GWK63_10690: response regulator [K03407; EC 2.7.13.3]
  GWK63_10710: chemotaxis protein CheW [K03408]
  GWK63_10700: chemotaxis protein CheW [K03408]
  cheB (GWK63_10685): chemotaxis-specific protein-glutamate methyltransferase CheB [K03412; EC 3.1.1.61, 3.5.1.44]
  GWK63_10705: protein-glutamate O-methyltransferase CheR [K00575; EC 2.1.1.80]
  GWK63_01380: peptidoglycan -binding protein [K02557]

The pathway described above: Bacterial chemotaxis - Komagataeibacter rhaeticus
KEGG pathway kre02030
Class: Cellular Processes > Cell motility
